Isopentenyl diphosphate biosynthesis via DXP pathway in Marisediminicola antarctica

Class: Isoprenoid biosynthesis. Proteins placed by automatic annotation (unreviewed entries).

Sub-pathway: isopentenyl diphosphate from 1-deoxy-D-xylulose 5-phosphate
Step 1 of 6: 1-deoxy-D-xylulose-5-phosphate reductoisomerase (EC 1.1.1.267). Genes: dxr (BHD05_08535, A0A7L5AKN5)
  2-C-methyl-D-erythritol 4-phosphate + NADP(+) = 1-deoxy-D-xylulose 5-phosphate + NADPH + H(+) [RHEA:13717]
Step 3 of 6: 4-(cytidine 5'-diphospho)-2-C-methyl-D-erythritol kinase (EC 2.7.1.148). Genes: ispE (BHD05_06120, A0A7L5AFN7)
  4-CDP-2-C-methyl-D-erythritol + ATP = 4-CDP-2-C-methyl-D-erythritol 2-phosphate + ADP + H(+) [RHEA:18437]
Step 4 of 6: 2-C-methyl-D-erythritol 2,4-cyclodiphosphate synthase (EC 4.6.1.12); 2-C-methyl-D-erythritol 4-phosphate cytidylyltransferase (EC 2.7.7.60). Genes: ispDF (BHD05_05470, A0A7L5ALN6)
  4-CDP-2-C-methyl-D-erythritol 2-phosphate = 2-C-methyl-D-erythritol 2,4-cyclic diphosphate + CMP [RHEA:23864]
  2-C-methyl-D-erythritol 4-phosphate + CTP + H(+) = 4-CDP-2-C-methyl-D-erythritol + diphosphate [RHEA:13429]
Step 5 of 6: (E)-4-hydroxy-3-methylbut-2-enyl-diphosphate synthase (flavodoxin) (EC 1.17.7.3). Genes: ispG (BHD05_08610, A0A7L5AI23)
  (2E)-4-hydroxy-3-methylbut-2-enyl diphosphate + oxidized [flavodoxin] + H2O + 2 H(+) = 2-C-methyl-D-erythritol 2,4-cyclic diphosphate + reduced [flavodoxin] [RHEA:43604]
Step 6 of 6: 4-hydroxy-3-methylbut-2-enyl diphosphate reductase (EC 1.17.7.4). Genes: ispH (BHD05_06690, A0A7L5AP15)
  isopentenyl diphosphate + 2 oxidized [2Fe-2S]-[ferredoxin] + H2O = (2E)-4-hydroxy-3-methylbut-2-enyl diphosphate + 2 reduced [2Fe-2S]-[ferredoxin] + 2 H(+) [RHEA:24488]
  dimethylallyl diphosphate + 2 oxidized [2Fe-2S]-[ferredoxin] + H2O = (2E)-4-hydroxy-3-methylbut-2-enyl diphosphate + 2 reduced [2Fe-2S]-[ferredoxin] + 2 H(+) [RHEA:24825]
